# Ribosome biogenesis in eukaryotes - Halopiger xanaduensis
KEGG pathway hxa03008
Organism: Halopiger xanaduensis (Prokaryotes > Archaea > Methanobacteriota > Halopiger)
The steps and any description are KEGG's general ones. This genome's genes are matched to them by orthology.
Class: Genetic Information Processing > Translation

Genes
Halxa_0908: Pre-mRNA processing ribonucleoprotein, binding domain protein [K14564]
Halxa_3928: Ribosome biogenesis protein Nop10 [K11130]
Halxa_1024: Ribonuclease P protein component 1 [K03538; EC 3.1.26.5]
Halxa_3132: Ribonuclease P protein component 2 [K03537; EC 3.1.26.5]
Halxa_3130: Ribonuclease P protein component 3 [K03539; EC 3.1.26.5]
Halxa_3422: small GTP-binding protein [K06943]
Halxa_1535: NMD3 family protein [K07562]
Halxa_1296: Translation initiation factor 6 [K03264]
Halxa_3134: Shwachman-Bodian-Diamond syndrome protein [K14574]
Halxa_2506: adenylate kinase [K18532; EC 2.7.4.3]
Halxa_1601: Non-specific serine/threonine protein kinase [K07178; EC 2.7.11.1]
Halxa_2262: Non-specific serine/threonine protein kinase [K07179; EC 2.7.11.1]
